One subsystem of AGORA2 Enterobacteriaceae bacterium 9 2 54FAA, a genome-scale metabolic model of Enterobacteriaceae bacterium 9 2 54FAA, version 2.01: 11 reactions and 22 genes.

reaction | equation | compartment | EC | gene rule | PMID
Formate Dehydrogenase | Formate + NAD+ => CO2 + NADH | cytosol | 1.2.1.2 | (469613.3.peg.1836 and 469613.3.peg.1837) or (469613.3.peg.3117 and 469613.3.peg.3118 and 469613.3.peg.3119 and 469613.3.peg.3120 and 469613.3.peg.3121) or (469613.3.peg.3940 and 469613.3.peg.3941 and 469613.3.peg.3942 and 469613.3.peg.3943 and 469613.3.peg.3944 and 469613.3.peg.3945) | -
Glycolaldehyde Dehydrogenase | glycolaldehyde + H2O + NAD+ => glycolate + 2 H+ + NADH | cytosol | 1.2.1.21 | - | -
Glyoxylate synthase, reversible | CoA + H+ + L-malate <=> Acetyl-CoA + glyoxylate + H2O | cytosol | 2.3.3.9 | 469613.3.3638_44.peg | -
Glyoxylate Oxidase | glyoxylate + H2O + NAD+ => 2 H+ + NADH + oxalate(2-) | cytosol | - | 469613.3.peg.3551 | -
Glycolate dehydrogenase (NAD) | glyoxylate + H+ + NADH => glycolate + NAD+ | cytosol | 1.1.1.26 | 469613.3.peg.1872 | -
Glycolate Dehydrogenase (NADP) | glyoxylate + H+ + NADPH => glycolate + NADP+ | cytosol | 1.1.1.79 | 469613.3.peg.1872 | -
lacaldehyde reductase (S-propane-1,2-diol forming) | H+ + (S)-lactaldehyde + NADH <=> (S)-propane-1,2-diol + NAD+ | cytosol | 1.1.1.77 | 469613.3.peg.2801 | -
Phosphoglycolate Phosphatase | 2-phosphonatoglycolate(3-) + H2O => glycolate + phosphate | cytosol | 3.1.3.18 | 469613.3.peg.3733 | -
L(+)-tartrate dehydratase | L-tartrate => H2O + Oxaloacetate | cytosol | 4.2.1.32 | 469613.3.peg.3466 and 469613.3.peg.3467 | -
tartronate semialdehyde reductase irreversible | 2-Hydroxy-3-oxopropanoate + H+ + NADH => D-glycerate + NAD+ | cytosol | - | 469613.3.peg.3410 and 469613.3.peg.4051 | -
tartronate semialdehyde reductase, NADP | 2-Hydroxy-3-oxopropanoate + H+ + NADPH <=> D-glycerate + NADP+ | cytosol | 1.1.1.60 | 469613.3.peg.3410 and 469613.3.peg.4051 | -

Subsystem: Glyoxylate and dicarboxylate metabolism